Organism: Litoreibacter albidus. Proteins placed by automatic annotation (unreviewed entries).

Other members. Genes: SAMN04488001_3252 (A0A1H3BSE5)

Pathway: nitrate reduction (assimilation) (nitrogen metabolism) in Litoreibacter albidus.
